UMP biosynthesis via de novo pathway in Candidatus Nitrosopelagicus brevis

Class: Pyrimidine metabolism. Proteins placed by automatic annotation (unreviewed entries).

Sub-pathway: (S)-dihydroorotate from bicarbonate
Step 1 of 3: carbamoyl-phosphate synthase (glutamine-hydrolyzing) (EC 6.3.5.5); glutaminase (EC 3.5.1.2). Genes: carA (A7X95_02365, A0A2R6TBT4)
  hydrogencarbonate + L-glutamine + 2 ATP + H2O = carbamoyl phosphate + L-glutamate + 2 ADP + phosphate + 2 H(+) [RHEA:18633]
  L-glutamine + H2O = L-glutamate + NH4(+) [RHEA:15889]
Step 2 of 3: aspartate carbamoyltransferase (EC 2.1.3.2). Genes: pyrB (A7X95_04470, A0A2R6T942)
  carbamoyl phosphate + L-aspartate = N-carbamoyl-L-aspartate + phosphate + H(+) [RHEA:20013]

Sub-pathway: UMP from orotate
Step 1 of 2: orotate phosphoribosyltransferase (EC 2.4.2.10). Genes: pyrE (A7X95_03610, A0A0A7V2V5)
  orotidine 5'-phosphate + diphosphate = orotate + 5-phospho-alpha-D-ribose 1-diphosphate [RHEA:10380]
Step 2 of 2: orotidine-5'-phosphate decarboxylase (EC 4.1.1.23). Genes: A7X95_06850 (A0A0A7UZH4)
  orotidine 5'-phosphate + H(+) = UMP + CO2 [RHEA:11596]

Not placed at a step:
Member. Genes: pyrD (A7X95_03250, A0A0A7V8N4)
  (S)-dihydroorotate + A = orotate + AH2 [RHEA:18073]
